A KEGG organism pathway
Organism: Kitasatospora purpeofusca (Prokaryotes > Bacteria > Actinomycetota > Kitasatospora)
Genes are placed on KEGG's reference pathway by orthology. The organism may not use every step.
Only part of this genome's gene assignments is listed here.

[Reaction sequence 1]
1. Phosphatidylethanolamine => Phosphatidyl-N-methylethanolamine. S-Adenosyl-L-methionine + Phosphatidylethanolamine <=> S-Adenosyl-L-homocysteine + Phosphatidyl-N-methylethanolamine (R02056, EC 2.1.1.17). Catalysed by phosphatidylethanolamine/phosphatidyl-N-methylethanolamine N-methyltransferase: ACFCLZ_30490.
2. Phosphatidyl-N-methylethanolamine => Phosphatidyl-N-dimethylethanolamine. S-Adenosyl-L-methionine + Phosphatidyl-N-methylethanolamine <=> S-Adenosyl-L-homocysteine + Phosphatidyl-N-dimethylethanolamine (R03424, EC 2.1.1.71). Catalysed by phosphatidylethanolamine/phosphatidyl-N-methylethanolamine N-methyltransferase: ACFCLZ_30490.
3. Phosphatidyl-N-dimethylethanolamine => Phosphatidylcholine. S-Adenosyl-L-methionine + Phosphatidyl-N-dimethylethanolamine <=> S-Adenosyl-L-homocysteine + Phosphatidylcholine (R01320, EC 2.1.1.71). Catalysed by phosphatidylethanolamine/phosphatidyl-N-methylethanolamine N-methyltransferase: ACFCLZ_30490.

[Further reactions]
Phosphatidylcholine => Choline phosphate + 1,2-Diacyl-sn-glycerol. Phosphatidylcholine + H2O <=> 1,2-Diacyl-sn-glycerol + Choline phosphate (R01312, EC 3.1.4.3). Catalysed by phospholipase C: ACFCLZ_25075.
Phosphatidylethanolamine => Ethanolamine phosphate + 1,2-Diacyl-sn-glycerol. Phosphatidylethanolamine + H2O <=> 1,2-Diacyl-sn-glycerol + Ethanolamine phosphate (R02052, EC 3.1.4.3). Catalysed by phospholipase C: ACFCLZ_25075.
CDP-diacylglycerol => Phosphatidylglycerophosphate. CDP-diacylglycerol + sn-Glycerol 3-phosphate <=> CMP + Phosphatidylglycerophosphate (R01801, EC 2.7.8.5). Catalysed by CDP-diacylglycerol---glycerol-3-phosphate 3-phosphatidyltransferase: pgsA (ACFCLZ_25375).
Phosphatidylglycerol => 1,2-Diacyl-sn-glycerol + 1,2-Diacyl-sn-glycerol. Phosphatidylglycerol + H2O <=> 1,2-Diacyl-sn-glycerol + sn-Glycerol 3-phosphate (R02027, EC 3.1.4.3). Catalysed by phospholipase C: ACFCLZ_25075.

The pathway described above: Glycerophospholipid metabolism - Kitasatospora purpeofusca
KEGG pathway kpur00564
Class: Metabolism > Lipid metabolism

[Modules complete in this genome]
Phosphatidylcholine (PC) biosynthesis, PE => PC (M00091)
